Succinyl-CoA degradation in Pygocentrus nattereri

Class: Ketone metabolism. Proteins placed by automatic annotation (unreviewed entries).

Sub-pathway: acetoacetyl-CoA from succinyl-CoA
Step 1 of 1: 3-oxoacid CoA-transferase (EC 2.8.3.5). Genes: ENSPNAG00000015544.2 (A0A3B4CDF3)
  a 3-oxo acid + succinyl-CoA = a 3-oxoacyl-CoA + succinate [RHEA:24564]
Step 1 of 1: 3-oxoacid CoA-transferase (EC 2.8.3.5). Genes: ENSPNAG00000007369.2 (A0A3B4BP26), ENSPNAG00000015544.2 (A0A3B4E2G6)
  a 3-oxo acid + succinyl-CoA = a 3-oxoacyl-CoA + succinate [RHEA:24564]
  acetoacetate + succinyl-CoA = acetoacetyl-CoA + succinate [RHEA:25480]
